A KEGG organism pathway
Organism: Mycolicibacterium senegalense (Prokaryotes > Bacteria > Actinomycetota > Mycolicibacterium)
Genes are placed on KEGG's reference pathway by orthology. The organism may not use every step.

## Reaction sequence 1
Step 1: L-Aspartate => Iminoaspartate. L-Aspartate + Oxygen <=> Iminoaspartate + Hydrogen peroxide (R00481, EC 1.4.3.16). Catalysed by L-aspartate oxidase: K3U95_12295.
Step 2: Iminoaspartate => Quinolinate. Quinolinate + 2 H2O + Orthophosphate <=> Iminoaspartate + Glycerone phosphate (R04292, EC 2.5.1.72). Catalysed by quinolinate synthase: nadA (K3U95_12290).
Step 3: Quinolinate => Nicotinate D-ribonucleotide. Nicotinate D-ribonucleotide + Diphosphate + CO2 <=> Quinolinate + 5-Phospho-alpha-D-ribose 1-diphosphate (R03348, EC 2.4.2.19). Catalysed by nicotinate-nucleotide pyrophosphorylase (carboxylating): nadC (K3U95_12300).
Step 4: Nicotinate D-ribonucleotide <=> Deamino-NAD+. ATP + Nicotinate D-ribonucleotide <=> Diphosphate + Deamino-NAD+ (R03005, EC 2.7.7.1, 2.7.7.18). Catalysed by nicotinate-nucleotide adenylyltransferase: nadD (K3U95_10390); HTH-type transcriptional regulator, transcriptional repressor of NAD biosynthesis genes: K3U95_05735.
Step 5: Deamino-NAD+ => NAD+. ATP + Deamino-NAD+ + L-Glutamine + H2O <=> AMP + Diphosphate + NAD+ + L-Glutamate (R00257, EC 6.3.5.1). Catalysed by NAD+ synthase (glutamine-hydrolysing): K3U95_10355.

## Further reactions
- 2,6-Dihydroxypyridine => 2,3,6-Trihydroxypyridine. 2,6-Dihydroxypyridine + Oxygen + NADH + H+ <=> 2,3,6-Trihydroxypyridine + NAD+ + H2O (R04130, EC 1.14.13.10). Catalysed by 2,6-dihydroxypyridine 3-monooxygenase: K3U95_16170.
- Succinate semialdehyde => Succinate. Succinate semialdehyde + NAD+ + H2O <=> Succinate + NADH + H+ (R00713, EC 1.2.1.16). Catalysed by succinate-semialdehyde dehydrogenase / glutarate-semialdehyde dehydrogenase: K3U95_23200, K3U95_24970, K3U95_27095, K3U95_27790, K3U95_02845, K3U95_06930.
- Succinate semialdehyde => Succinate. Succinate semialdehyde + NADP+ + H2O <=> Succinate + NADPH + H+ (R00714, EC 1.2.1.16, 1.2.1.79). Catalysed by succinate-semialdehyde dehydrogenase / glutarate-semialdehyde dehydrogenase: K3U95_23200, K3U95_24970, K3U95_27095, K3U95_27790, K3U95_02845, K3U95_06930.
- Nicotinate D-ribonucleotide <=> Nicotinate. Nicotinate D-ribonucleotide + Diphosphate + ADP + Orthophosphate <=> Nicotinate + 5-Phospho-alpha-D-ribose 1-diphosphate + ATP + H2O + H+ (R01724, EC 6.3.4.21). Catalysed by nicotinate phosphoribosyltransferase: K3U95_08730.
- Nicotinate D-ribonucleotide => Nicotinate D-ribonucleoside. Nicotinate D-ribonucleotide + H2O <=> Nicotinate D-ribonucleoside + Orthophosphate (R03346, EC 3.1.3.5). Catalysed by 5'-nucleotidase: K3U95_17980.
- Nicotinate D-ribonucleoside <=> Nicotinate. Nicotinate D-ribonucleoside + Orthophosphate <=> Nicotinate + alpha-D-Ribose 1-phosphate + H+ (R02295, EC 2.4.2.1). Catalysed by purine-nucleoside phosphorylase: K3U95_08030.
- Deamino-NAD+ => Nicotinate D-ribonucleotide. Deamino-NAD+ + H2O <=> AMP + Nicotinate D-ribonucleotide (R03004, EC 3.6.1.22, 3.6.1.9). Catalysed by NAD+ diphosphatase: nudC (K3U95_20050); nucleoside triphosphate diphosphatase: K3U95_22565.
- NAD+ => Nicotinamide D-ribonucleotide. NAD+ + H2O <=> AMP + Nicotinamide D-ribonucleotide (R00103, EC 3.6.1.22, 3.6.1.9). Catalysed by NAD+ diphosphatase: nudC; nucleoside triphosphate diphosphatase: K3U95_22565.
- Nicotinamide D-ribonucleotide <=> NAD+. ATP + Nicotinamide D-ribonucleotide <=> Diphosphate + NAD+ (R00137, EC 2.7.7.1, 2.7.7.18). Catalysed by nicotinate-nucleotide adenylyltransferase: nadD; HTH-type transcriptional regulator, transcriptional repressor of NAD biosynthesis genes: K3U95_05735.
- NAD+ => NADP+. ATP + NAD+ <=> ADP + NADP+ (R00104, EC 2.7.1.23). Catalysed by NAD+ kinase: K3U95_14475.
- NAD+ <=> NADP+. NADPH + NAD+ <=> NADP+ + NADH (R00112, EC 1.6.1.1). Catalysed by NAD(P) transhydrogenase: sthA (K3U95_16950).
- NAD+ => Nicotinamide. NAD+ + Histone N6-acetyl-L-lysine + H2O <=> Nicotinamide + Histone-L-lysine + O-Acetyl-ADP-ribose + H+ (R10633, EC 2.3.1.286). Catalysed by NAD-dependent protein deacetylase/lipoamidase: K3U95_21575.
- NAD+ => Nicotinamide. NAD+ + Protein N6-acetyl-L-lysine + H2O <=> Nicotinamide + Protein lysine + O-Acetyl-ADP-ribose + H+ (R10634, EC 2.3.1.286). Catalysed by NAD-dependent protein deacetylase/lipoamidase: K3U95_21575.
- NAD+ <=> NADP+. NADPH + NAD+ + H+ <=> NADP+ + NADH + H+ (R13176, EC 7.1.1.1). Catalysed by proton-translocating NAD(P)+ transhydrogenase subunit alpha: K3U95_00665; proton-translocating NAD(P)+ transhydrogenase subunit beta: pntB (K3U95_00660).
- Nicotinamide D-ribonucleotide => Nicotinate D-ribonucleotide. Nicotinamide D-ribonucleotide + H2O <=> Nicotinate D-ribonucleotide + Ammonia (R02322, EC 3.5.1.42). Catalysed by nicotinamide-nucleotide amidase: K3U95_17115.
- Nicotinamide D-ribonucleotide => Nicotinamide-beta-riboside. Nicotinamide D-ribonucleotide + H2O <=> Nicotinamide-beta-riboside + Orthophosphate (R02323, EC 3.1.3.5). Catalysed by 5'-nucleotidase: K3U95_17980.
- Nicotinamide-beta-riboside <=> Nicotinamide. Nicotinamide-beta-riboside + Orthophosphate <=> Nicotinamide + alpha-D-Ribose 1-phosphate (R02294, EC 2.4.2.1). Catalysed by purine-nucleoside phosphorylase: K3U95_08030.
- Nicotinamide-beta-riboside => Nicotinamide D-ribonucleotide. ATP + Nicotinamide-beta-riboside <=> ADP + Nicotinamide D-ribonucleotide (R02324, EC 2.7.1.22). Catalysed by HTH-type transcriptional regulator, transcriptional repressor of NAD biosynthesis genes: K3U95_05735.

Name of this pathway: Nicotinate and nicotinamide metabolism - Mycolicibacterium senegalense
KEGG pathway msen00760
Class: Metabolism > Metabolism of cofactors and vitamins

## Modules complete in this genome
- NAD biosynthesis, aspartate => quinolinate => NAD (M00115)
